Organism: Halopseudomonas pachastrellae. Proteins placed by automatic annotation (unreviewed entries).

Sub-pathway: 4-methyl-5-(2-phosphoethyl)-thiazole from 5-(2-hydroxyethyl)-4-methylthiazole
Step 1 of 1: hydroxyethylthiazole kinase (EC 2.7.1.50). Genes: BXT89_17140 (A0A1S8DAX4), BXT89_07815 (A0A1S8DFU9)
  5-(2-hydroxyethyl)-4-methylthiazole + ATP = 4-methyl-5-(2-phosphooxyethyl)-thiazole + ADP + H(+) [RHEA:24212]

Sub-pathway: thiamine phosphate from 4-amino-2-methyl-5-diphosphomethylpyrimidine and 4-methyl-5-(2-phosphoethyl)-thiazole
Step 1 of 1: thiamine phosphate synthase (EC 2.5.1.3). Genes: thiE (BXT89_00725, A0A1S8DKC9)
  2-[(2R,5Z)-2-carboxy-4-methylthiazol-5(2H)-ylidene]ethyl phosphate + 4-amino-2-methyl-5-(diphosphooxymethyl)pyrimidine + 2 H(+) = thiamine phosphate + CO2 + diphosphate [RHEA:47844]
  2-(2-carboxy-4-methylthiazol-5-yl)ethyl phosphate + 4-amino-2-methyl-5-(diphosphooxymethyl)pyrimidine + 2 H(+) = thiamine phosphate + CO2 + diphosphate [RHEA:47848]
  4-methyl-5-(2-phosphooxyethyl)-thiazole + 4-amino-2-methyl-5-(diphosphooxymethyl)pyrimidine + H(+) = thiamine phosphate + diphosphate [RHEA:22328]

Sub-pathway: thiamine diphosphate from thiamine phosphate
Step 1 of 1: thiamine-phosphate kinase (EC 2.7.4.16). Genes: thiL (BXT89_12975, A0A1S8DFP6)
  thiamine phosphate + ATP = thiamine diphosphate + ADP [RHEA:15913]

Not placed at a step:
Member: tRNA uracil 4-sulfurtransferase (EC 2.8.1.4). Genes: thiI (BXT89_04170, A0A1S8DK59)
  [ThiI sulfur-carrier protein]-S-sulfanyl-L-cysteine + a uridine in tRNA + 2 reduced [2Fe-2S]-[ferredoxin] + ATP + H(+) = [ThiI sulfur-carrier protein]-L-cysteine + a 4-thiouridine in tRNA + 2 oxidized [2Fe-2S]-[ferredoxin] + AMP + diphosphate [RHEA:24176]
  [ThiS sulfur-carrier protein]-C-terminal Gly-Gly-AMP + S-sulfanyl-L-cysteinyl-[cysteine desulfurase] + AH2 = [ThiS sulfur-carrier protein]-C-terminal-Gly-aminoethanethioate + L-cysteinyl-[cysteine desulfurase] + A + AMP + 2 H(+) [RHEA:43340]
Member: phosphomethylpyrimidine synthase (EC 4.1.99.17). Genes: thiC (BXT89_05335, A0A1S8DHR0)
  5-amino-1-(5-phospho-beta-D-ribosyl)imidazole + S-adenosyl-L-methionine = 4-amino-2-methyl-5-(phosphooxymethyl)pyrimidine + CO + 5'-deoxyadenosine + formate + L-methionine + 3 H(+) [RHEA:24840]
Member: thiazole synthase (EC 2.8.1.10). Genes: thiG (BXT89_01760, A0A1S8DLA8)
  [ThiS sulfur-carrier protein]-C-terminal-Gly-aminoethanethioate + 2-iminoacetate + 1-deoxy-D-xylulose 5-phosphate = [ThiS sulfur-carrier protein]-C-terminal Gly-Gly + 2-[(2R,5Z)-2-carboxy-4-methylthiazol-5(2H)-ylidene]ethyl phosphate + 2 H2O + H(+) [RHEA:26297]
Other members. Genes: BXT89_05140 (A0A1S8DJA7), BXT89_00720 (A0A1S8DKJ4)

Pathway: thiamine diphosphate biosynthesis (cofactor biosynthesis) in Halopseudomonas pachastrellae.
